L-alanine degradation via transaminase pathway in Fukomys damarensis

Class: Amino-acid degradation. Proteins placed by automatic annotation (unreviewed entries).

Sub-pathway: pyruvate from L-alanine
Step 1 of 1: alanine transaminase (EC 2.6.1.2). Genes: H920_07995 (A0A091DHQ7), H920_02228 (A0A091DW71)
  L-alanine + 2-oxoglutarate = pyruvate + L-glutamate [RHEA:19453]
